AGORA2 Pseudomonas fragi NBRC 3458: Vitamin B2 metabolism
Organism: Pseudomonas fragi NBRC 3458
12 reactions and 15 genes.
Reactions are grouped by the subsystem they have in other AGORA2 strains.

1. 3,4-Dihydroxy-2-butanone-4-phosphate synthase (DB4PS), EC 4.1.99.12
   D-ribulose 5-phosphate(2-) => 3,4-dihydroxy-2-butanone 4-phosphate + Formate + H+  (cytoplasm)
   Genes: (PFR01S_RS19900 or PFR01S_RS16385) and (PFR01S_RS16365 or PFR01S_RS19900 or PFR01S_RS16385)

2. riboflavin synthase (RBFSa), EC 2.5.1.9
   4-(1-D-Ribitylamino)-5-aminouracil + 3,4-dihydroxy-2-butanone 4-phosphate => 6,7-Dimethyl-8-(1-D-ribityl)lumazine + 2 H2O + phosphate  (cytoplasm)
   Genes: PFR01S_RS12690 or PFR01S_RS16380

3. riboflavin synthase (RBFSb), EC 2.5.1.9
   2 6,7-Dimethyl-8-(1-D-ribityl)lumazine => 4-(1-D-Ribitylamino)-5-aminouracil + Riboflavin  (cytoplasm)
   Genes: PFR01S_RS16390 or PFR01S_RS19915

4. Riboflavin Kinase (RBFK), EC 2.7.1.26
   ATP + Riboflavin => ADP + FMN + H+  (cytoplasm)
   Genes: PFR01S_RS03865 and PFR01S_RS03865

5. FMN Adenylyltransferase (FMNAT), EC 2.7.7.2
   ATP + FMN + H+ => FAD + Diphosphate  (cytoplasm)
   Genes: PFR01S_RS03865 and PFR01S_RS03865

6. FMN reductase (FMNRx), EC 1.5.1.29
   FMN + H+ + NADH => Reduced FMN + NAD+  (cytoplasm)
   Genes: PFR01S_RS08645

7. Ferroxidase (FERO), EC 1.16.3.1
   4 Fe2+ + 4 H+ + O2 => 4 Fe3+ + 2 H2O  (cytoplasm)
   Genes: PFR01S_RS06275

8. GTP cyclohydrolase II (GTPCII), EC 3.5.4.25
   GTP + 3 H2O => 2,5-Diamino-6-hydroxy-4-(5-phosphoribosylamino)-pyrimidine + Formate + 2 H+ + Diphosphate  (cytoplasm)
   Genes: PFR01S_RS16365 or PFR01S_RS19900 or PFR01S_RS16385

9. diaminohydroxyphosphoribosylaminopyrimidine deaminase (DHPPDA), EC 3.5.4.26
   2,5-Diamino-6-hydroxy-4-(5-phosphoribosylamino)-pyrimidine + H2O + H+ => 5-Amino-6-(5-phosphoribosylamino)uracil + Ammonium  (cytoplasm)
   Genes: PFR01S_RS16395 and PFR01S_RS16395

10. 5-amino-6-(5-phosphoribosylamino)uracil reductase (APRAUR), EC 1.1.1.193
   5-Amino-6-(5-phosphoribosylamino)uracil + H+ + NADPH => 5-Amino-6-(5-phosphoribitylamino)uracil + NADP+  (cytoplasm)
   Genes: PFR01S_RS16395

11. GTP diphosphokinase (GTPDPK), EC 2.7.6.5
   ATP + GTP => AMP + Guanosine 3-diphosphate 5-triphosphate + H+  (cytoplasm)
   Genes: PFR01S_RS18090 or PFR01S_RS03545

12. 5-Nucleotidase (dTMP) (NTD5_a), EC 3.1.3.35, 3.1.3.5, 3.1.3.89
   H2O + NMN => phosphate + N-Ribosylnicotinamide  (cytoplasm)
   Genes: PFR01S_RS20850 or PFR01S_RS19695

Genes: PFR01S_RS16395, PFR01S_RS19900, PFR01S_RS16385, PFR01S_RS16365, PFR01S_RS06275, PFR01S_RS03865, PFR01S_RS08645, PFR01S_RS18090, PFR01S_RS03545, PFR01S_RS20850, PFR01S_RS19695, PFR01S_RS12690, PFR01S_RS16380, PFR01S_RS16390, PFR01S_RS19915